Glycine biosynthesis in Rufibacter latericius

Class: Amino-acid biosynthesis. Proteins placed by automatic annotation (unreviewed entries).

Sub-pathway: glycine from L-serine
Step 1 of 1: glycine hydroxymethyltransferase (EC 2.1.2.1). Genes: glyA (EFB08_19155, A0A3M9MEM8)
  (6R)-5,10-methylene-5,6,7,8-tetrahydrofolate + glycine + H2O = (6S)-5,6,7,8-tetrahydrofolate + L-serine [RHEA:15481]
